A KEGG organism pathway
Organism: Antarctobacter heliothermus (Prokaryotes > Bacteria > Alphaproteobacteria > Antarctobacter)
Derived from the reference map by orthology, which does not show that the pathway is active here.

## Reactions
- 5-Oxopentanoate <=> Glutarate. 5-Oxopentanoate + NAD+ + H2O <=> Glutarate + NADH + H+ (R02401, EC 1.2.1.20). Catalysed by succinate-semialdehyde dehydrogenase / glutarate-semialdehyde dehydrogenase: ANTHELSMS3_03518, ANTHELSMS3_04905, ANTHELSMS3_00843.
- Glutarate => Glutaryl-CoA. Glutarate + Succinyl-CoA <=> Glutaryl-CoA + Succinate (R13035, EC 2.8.3.-). Catalysed by glutaryl-CoA transferase: ANTHELSMS3_00162.
- Glutaryl-CoA => Crotonoyl-CoA. Glutaryl-CoA + Electron-transferring flavoprotein <=> Crotonoyl-CoA + Reduced electron-transferring flavoprotein + CO2 (R02488, EC 1.3.8.6). Catalysed by glutaryl-CoA dehydrogenase: ANTHELSMS3_03409.
- Crotonoyl-CoA => (S)-3-Hydroxybutanoyl-CoA. (S)-3-Hydroxybutanoyl-CoA <=> Crotonoyl-CoA + H2O (R03026, EC 4.2.1.17). Catalysed by 3-hydroxyacyl-CoA dehydrogenase / enoyl-CoA hydratase / 3-hydroxybutyryl-CoA epimerase: ANTHELSMS3_02639, ANTHELSMS3_02686.
- (S)-3-Hydroxybutanoyl-CoA <=> Acetoacetyl-CoA. (S)-3-Hydroxybutanoyl-CoA + NAD+ <=> Acetoacetyl-CoA + NADH + H+ (R01975, EC 1.1.1.35). Catalysed by 3-hydroxyacyl-CoA dehydrogenase / enoyl-CoA hydratase / 3-hydroxybutyryl-CoA epimerase: ANTHELSMS3_02639, ANTHELSMS3_02686.
- Acetoacetyl-CoA => Acetyl-CoA. 2 Acetyl-CoA <=> CoA + Acetoacetyl-CoA (R00238, EC 2.3.1.9). Catalysed by acetyl-CoA C-acetyltransferase: bktB (ANTHELSMS3_01171), phbA (ANTHELSMS3_00454), ANTHELSMS3_02043, ANTHELSMS3_01788, ANTHELSMS3_02640, ANTHELSMS3_02690.
- [Dihydrolipoyllysine-residue succinyltransferase] S-glutaryldihydrolipoyllysine => Glutaryl-CoA. Glutaryl-CoA + Enzyme N6-(dihydrolipoyl)lysine <=> CoA + [Dihydrolipoyllysine-residue succinyltransferase] S-glutaryldihydrolipoyllysine (R02571, EC 2.3.1.61). Catalysed by 2-oxoglutarate dehydrogenase E2 component (dihydrolipoamide succinyltransferase): sucB (ANTHELSMS3_02118).
- Enzyme N6-(dihydrolipoyl)lysine => Enzyme N6-(lipoyl)lysine. Enzyme N6-(dihydrolipoyl)lysine + NAD+ <=> Enzyme N6-(lipoyl)lysine + NADH + H+ (R07618, EC 1.8.1.4). Catalysed by dihydrolipoyl dehydrogenase: lpdA (ANTHELSMS3_01275), lpd3 (ANTHELSMS3_02115), lpd (ANTHELSMS3_02957).
- (S)-5-Amino-3-oxohexanoic acid => Acetoacetate + L-3-Aminobutyryl-CoA. (S)-5-Amino-3-oxohexanoic acid + Acetyl-CoA <=> L-3-Aminobutyryl-CoA + Acetoacetate (R10564, EC 2.3.1.247). Catalysed by 3-keto-5-aminohexanoate cleavage enzyme: ANTHELSMS3_00711.
- L-Lysine => N6-(L-1,3-Dicarboxypropyl)-L-lysine. N6-(L-1,3-Dicarboxypropyl)-L-lysine + NAD+ + H2O <=> L-Lysine + 2-Oxoglutarate + NADH + H+ (R00715, EC 1.5.1.7). Catalysed by saccharopine dehydrogenase (NAD+, L-lysine forming): ANTHELSMS3_00159.
- D-Lysine <=> 6-Amino-2-oxohexanoate. D-Lysine + 2-Oxo acid <=> 6-Amino-2-oxohexanoate + D-Amino acid (R02851, EC 2.6.1.21). Catalysed by D-alanine transaminase: dat (ANTHELSMS3_00277).
- 4-Trimethylammoniobutanal => 4-Trimethylammoniobutanoate. 4-Trimethylammoniobutanal + NAD+ + H2O <=> 4-Trimethylammoniobutanoate + NADH + H+ (R03283, EC 1.2.1.3). Catalysed by aldehyde dehydrogenase (NAD+): ANTHELSMS3_02054, ANTHELSMS3_00180, ANTHELSMS3_04585.

The pathway described above: Lysine degradation - Antarctobacter heliothermus
KEGG pathway aht00310
Class: Metabolism > Amino acid metabolism
